Glutathione metabolism in Natrinema sp. (strain J7-2)
Subsystem of Path2Models BMID000000142791, a genome-scale metabolic model of Natrinema sp. (strain J7-2). It holds 5 reactions and 3 genes.
The model assigns no subsystems; reactions are grouped by the KEGG pathway of their KEGG reaction, so a group may be only a fragment of its pathway. Arrows are two-way because the pipeline did not curate directions.

1. 6-phospho-D-gluconate:NADP+ 2-oxidoreductase (decarboxylating), EC 1.1.1.-, 1.1.1.44
   CO(2) + D-ribulose 5-phosphate(2-) + NADPH ⇌ 6-phosphonatooxy-D-gluconate + NADP(+)  (intracellular)
   Genes: NJ7G_2557

2. Isocitrate:NADP+ oxidoreductase (decarboxylating), EC 1.1.1.42
   CO(2) + 2-oxoglutarate + NADPH ⇌ NADP(+) + isocitrate(3-)  (intracellular)
   Genes: NJ7G_4208

3. (5-Glutamyl)-peptide:amino-acid 5-glutamyltransferase, EC 2.3.2.2
   H2O + R-S-Glutathione ⇌ H(+) + R-S-Cysteinylglycine + L-glutamate  (intracellular)
   Genes: NJ7G_1456

4. glutathione gamma-glutamylaminopeptidase, EC 2.3.2.2, 3.4.11.4, 3.4.19.13
   H2O + glutathione ⇌ L-cysteinylglycine + L-glutamate  (intracellular)
   Genes: NJ7G_1456

5. glutathione:L-amino-acid 5-glutamyltransferase, EC 2.3.2.2
   H(+) + an L-amino acid + glutathione ⇌ 5-L-glutamyl amino acid + L-cysteinylglycine  (intracellular)
   Genes: NJ7G_1456

Genes: NJ7G_2557, NJ7G_1456, NJ7G_4208